Carbohydrate-active enzymes of one genome, by CAZy family (JGI protein ids).
Glycoside Hydrolases (GH) in 255 proteins; GlycosylTransferases (GT) in 89 proteins; Polysaccharide Lyases (PL) in 6 proteins; Carbohydrate Esterases (CE) in 27 proteins; Auxiliary Activitys (AA) in 103 proteins; Carbohydrate-Binding Modules (CBM) in 73 proteins

GH1
  138622
GH2
  537802
  612637
  480219
  554887
  617418
  580039
  553565
GH3
  62655
  527361
  548243
  572121
  498714
  485901
  537545
  555438
  612011
  612906
  543388
  595464
GH5
  482270
  451489
  497999
  561196
  500533
  538339
  576726
  2155
  611667
  156130
  378406
  551766
  319467
  611951
  588891
  166985
  460317
  600211
GH5+CE3
  614709
GH6
  558830
  574237
GH7
  312350
  302654
  66741
  592710
  524830
  595713
  563783
  573586
GH7+CBM1
  599633
  154952
GH9
  595593
GH10
  338749
  592069
  500501
  616094
  486641
GH10+CBM1
  455958
GH11
  462329
  443721
  589359
  455167
  443827
GH11+CBM1
  156623
GH12
  548725
GH13
  555188
  550223
  306239
  511339
  258330
  502312
GH13+GH133
  446741
GH15
  534751
GH15+CBM20
  554390
GH16
  529325
  229438
  253994
  537128
  593145
  453690
  448142
  208818
  585147
  384658
  613501
  335002
  596038
  545264
  585676
  582504
GH16+CBM1
  511488
GH17
  548266
  148205
  333647
  178801
GH18
  75061
  552892
  359677
  373909
  359447
  622518
  471969
  457550
  266288
  562918
  589621
GH18+CBM1
  154640
GH20
  556268
  614311
GH24
  552604
GH25
  458112
  547759
GH27
  613872
  543217
  561396
  455664
GH28
  489026
  281820
  614099
  515047
  558306
  452784
GH30
  583187
  576972
  553610
  619067
GH31
  182066
  274392
  530289
  623565
GH32
  538648
  258331
GH35
  555127
GH36
  451708
GH37
  526166
  319524
GH38
  447003
GH43
  367363
  164400
  291652
  31924
GH43+CBM32
  569609
GH43+CBM35
  578148
  458753
GH43+CBM66
  600762
GH43+CBM91
  539185
  536679
GH43+CBMnc
  476169
  451074
GH45
  460533
  578472
  459710
GH47
  100699
  292051
  524711
  576280
  451852
  476839
  551376
  478607
  453182
  331623
  538991
GH51
  553896
  487262
GH53
  572385
GH55
  603872
  588357
  459731
  558392
  577796
  471638
  571555
  596933
  491413
  558758
  595710
  596020
  543360
GH55+CBM50
  576935
  614706
GH62
  451167
  563540
GH63
  609071
GH64
  621533
  513442
GH67
  601953
GH72
  522083
  12092
  527171
GH72+CBM43
  553175
GH74+CBM1
  164315
GH76
  498918
  225966
  560049
  613183
  581889
  612735
  361547
  421226
GH78
  382587
  558206
  598599
GH79
  559390
  599860
  492435
  82524
GH81
  558540
GH92
  600146
  490659
  587335
  150739
  536933
  56228
GH94
  536182
GH95
  459666
  579719
GH105
  549887
GH114
  256951
  614551
GH115
  581262
GH125
  576834
  600034
  578544
GH128
  120665
  13286
GH131
  513464
GH131+CBM1
  28628
GH132
  371417
  581859
GH134
  248557
GH135
  545417
GH154
  600271
GHnc
  472237
  542795
  579215
  220869
  318007
  79499
  619550
  521407
  487027
GT1
  552138
  551129
  451610
  574949
  456466
  581556
GT2
  523682
  148967
  147593
  513203
  548720
  575908
  515473
  464789
  317262
  594334
  93238
  555512
  500832
GT3
  453908
GT4
  614988
  454975
  444008
  544698
GT8
  221648
  107806
GT15
  575602
  536233
  199674
  261267
GT17
  530972
  580468
GT20
  538396
  460878
  446610
GT21
  542577
GT22
  308204
  543897
  532311
  449918
GT24
  541468
GT31
  609554
  554855
  3173
GT32
  562730
  331164
  545182
  544339
GT33
  156982
GT34
  447016
  521548
GT35
  450059
GT39
  16825
  529635
  557719
GT41
  268920
GT48
  451403
GT50
  552725
GT57
  467183
  535102
GT58
  577748
GT59
  536002
GT61
  614531
GT62
  444622
  332840
  88412
GT66
  477489
GT69
  447668
  164040
  188610
  600206
  548881
  575576
GT71
  529869
GT76
  164733
GT90
  491740
  556671
  524180
  543846
  539077
  491718
GT139
  163974
GTnc
  546403
  591882
  562189
  538061
  11265
  623327
  218983
PL1
  598602
  572487
PL4
  592624
PL8
  461674
PL20
  548095
PL42
  460102
CE1
  594903
  554143
  595329
  563428
CE3
  462343
  434335
CE4
  423578
  555266
CE5
  210844
  384661
  281760
  588609
  560390
CE5+CBM1
  599744
CE8
  596438
CE9
  537549
CE15
  550619
  476865
  590998
CE16
  160600
  455358
CEnc
  585379
  202188
  605184
AA1
  575427
  200768
  520337
  578079
  614571
  575876
  283061
  306121
  455402
  203709
AA2
  335483
AA3
  609465
  446611
  550068
  581178
  479868
  612669
  589820
  456309
  476393
  293732
  460361
  293329
  172974
  115643
  582099
  491861
  603727
  500627
  595678
  582643
  592171
  70508
  173745
AA4
  47203
  589901
  499428
  498528
  621367
  582363
  487084
AA5
  576805
AA6
  81168
AA7
  543130
  495788
  598326
  602354
  487935
AA8
  622133
  517931
  519101
  424002
  800
  605251
  61747
AA8+AA3+CBM1
  454602
  519140
AA9
  603032
  573854
  608217
  479077
  591462
  600104
  499515
  595750
  581106
  45580
  5787
  180597
  451584
  491336
  550621
  551030
  560516
  589521
  60759
  598639
  181955
  81585
  236243
  616208
  181288
  601382
AA9+CBM1
  595302
  564300
  456240
  100157
  579840
AA11
  502286
  510634
  573633
  555041
  115519
  542084
AA12
  167741
  171991
  523744
  551627
AA16
  443313
  607156
  515660
CBM1
  536526
  597212
  457500
CBM1+CE15
  593545
CBM1+GH5
  314696
CBM1+GH6
  247398
CBM18+CBM18
  586304
  569125
  550789
CBM18+CBM18+CBM18
  603148
CBM18+CBM18+CBM18+GH18
  603983
CBM18+CBM18+GH18
  613274
  481228
  610971
CBM18+CBM50
  595257
CBM18+CE4+CBM18
  543970
CBM18+GH16
  199277
CBM18+GH18
  568087
  591732
CBM21
  459424
CBM48
  614350
CBM48+GH13
  522248
CBM50
  452643
  561035
  570776
CBM50+CBM18
  44922
  593563
CBM50+CBM18+CBM50
  622452
CBM50+CBM18+GH18
  516211
  621353
CBM50+CBM50
  246781
  481225
CBM50+CBM50+CBM50
  542494
CBM50+CBM50+CBM50+CBM50+CBM50
  551590
CBM50+CBM50+CBM50+CBM50+CBM50+CBM50
  613273
CBM52
  338355
  567560
CBMnc
  621620
  528776

Name of this entry: Phialemonium atrogriseum 8032-3 v1.0 (Phiatr1).